L-alanine degradation via dehydrogenase pathway in Amycolatopsis panacis

Class: Amino-acid degradation. Proteins placed by automatic annotation (unreviewed entries).

Sub-pathway: NH(3) and pyruvate from L-alanine
Step 1 of 1: alanine dehydrogenase (EC 1.4.1.1). Genes: ald (D5S19_20910, A0A419I0R4)
  L-alanine + NAD(+) + H2O = pyruvate + NH4(+) + NADH + H(+) [RHEA:18405]
